Organism: Pelagibacterium luteolum. Proteins placed by automatic annotation (unreviewed entries).

Sub-pathway: (S)-malate from isocitrate
Step 2 of 2: malate synthase (EC 2.3.3.9). Genes: glcB (SAMN04487974_103277, A0A1G7UTT2)
  glyoxylate + acetyl-CoA + H2O = (S)-malate + CoA + H(+) [RHEA:18181]

Pathway: glyoxylate cycle (carbohydrate metabolism) in Pelagibacterium luteolum.
